Sulfate assimilation in Lineolata rhizophorae

Class: Sulfur metabolism. Proteins placed by automatic annotation (unreviewed entries).

Member: adenylyl-sulfate kinase (EC 2.7.1.25); sulfate adenylyltransferase (EC 2.7.7.4). Genes: MET3 (BDY21DRAFT_384203, A0A6A6P9N3)
  adenosine 5'-phosphosulfate + ATP = 3'-phosphoadenylyl sulfate + ADP + H(+) [RHEA:24152]
  sulfate + ATP + H(+) = adenosine 5'-phosphosulfate + diphosphate [RHEA:18133]
